phenolic malonylglucosides biosynthesis

Organism: Saccharum spontaneum
Source: WildsugarcaneCyc enzyme list, placed on PMN pathways by enzyme name (computationally predicted pathway/genome database)

Identifier: PWY-6930
Pathway class: Aromatic Compound Biosynthesis; Metabolic Clusters
Evidence in the reference record: experimental
References: PMID 15860007, 20626660

Summary (from the reference record of this pathway):
General Background Plants must confront many different dangerous xenobiotic compounds in their environments. Often, plant enzymes modify these compounds to change their reactivity and/or subcellular localization in order to render them less toxic [PMID 20626660]. Glycosylation, glutathione conjugation, sulfonylation, and other modifications have been observed in many plant species and their role in detoxification has been compared to xenobiotic modifications that take place in the liver [PMID 7894495]. Sometimes, multiple modifications may be introduced sequentially, such as the glycosylation followed by malonylation depicted in this pathway [PMID 6303788, 1832837, 20626660, 11598135]. About This Pathway Naphthols are phenolic xenobiotic compounds that may be encountered in the soil by plants. Studies on tobacco cultured cells indicate that naphthols are harmful. Not surprisingly, tobacco, as well as several other plant species, including Arabidopsis thaliana, Medicago truncatula, and Oryza sativa (rice) modify naphthols forming compounds such as 2-naphthol 6'-O-malonylglucoside [PMID 15860007, 20626660]. In this pathway, glucosyl moieties are first introduced by glucosyltransferases. When plants are grown in liquid media, glucosylated naphthols are excreted into the solution by some plant species, including Arabidopsis and tobacco [PMID 20626660]. However, malonyltransferases, such as two enzymes identified in Arabidopsis (PMaT1 and PMaT2) and one in tobacco can further modify the glucosylated naphthols to produce malonylated glucosides. In contrast to the glucosides, these doubly modified compounds appear to be retained within plants, presumably within the vacuole [PMID 20626660]. The compounds present in this pathway represent a subset of the products that can be formed by PMaT1 and PMaT2 in vitro. Further work will be required to understand the biologically relevant substrates of these enzymes and to gain a better understanding of how both glycosylation and subsequent malonylation of compounds contribute to plant defense against both xenobiotics and endogenously produced harmful compounds [PMID 20626660].

Reactions in order:
1. 2-naphthol + UDP-α-D-glucose => 2-naphthol glucoside + UDP + H+ (EC 2.4.1.35; RXN-12696)
   no enzyme is linked to this step in the database
2. 2-naphthol glucoside + malonyl-CoA => 2-naphthol 6'-O-malonylglucoside + coenzyme A (EC 2.3.1; RXN-12695)
   enzyme: 2-naphthol glucoside glucoside 6'-O malonyltransferase, encoded by SSPON.06G0010270-1A
3. 1-naphthol + UDP-α-D-glucose => 1-naphthol glucoside + UDP + H+ (EC 2.4.1.35; RXN-12698)
   no enzyme is linked to this step in the database
4. 1-naphthol glucoside + malonyl-CoA => 1-naphthol 6'-O-malonylglucoside + coenzyme A (EC 2.3.1; RXN-12697)
   enzyme: 1-naphthol glucoside glucoside 6'-O malonyltransferase, encoded by SSPON.06G0010270-1A
5. 4-methylumbelliferyl glucoside + malonyl-CoA => 4-methylumbelliferone 6'-O-malonylglucoside + coenzyme A (EC 2.3.1; RXN-12699)
   enzyme: 4-methylumbelliferyl glucoside 6'-O malonyltransferase, encoded by SSPON.06G0010270-1A

Genes (1): SSPON.06G0010270-1A
